A KEGG organism pathway
Organism: Mollisia scopiformis (Eukaryotes > Fungi > Ascomycetes > Leotiomycetes)
The steps and any description are KEGG's general ones. This genome's genes are matched to them by orthology.

[Reactions]
* 1D-myo-Inositol 3-phosphate => myo-Inositol. 1D-myo-Inositol 3-phosphate + H2O <=> myo-Inositol + Orthophosphate (R01187, EC 3.1.3.25). Catalysed by myo-inositol-1(or 4)-monophosphatase: LY89DRAFT_589705, LY89DRAFT_649839.
* myo-Inositol + CDP-diacylglycerol => 1-Phosphatidyl-D-myo-inositol. CDP-diacylglycerol + myo-Inositol <=> CMP + 1-Phosphatidyl-D-myo-inositol (R01802, EC 2.7.8.11). Catalysed by CDP-diacylglycerol--inositol 3-phosphatidyltransferase: LY89DRAFT_670663.
* 1-Phosphatidyl-D-myo-inositol => 1,2-Diacyl-sn-glycerol + Inositol 1-phosphate. 1-Phosphatidyl-D-myo-inositol + H2O <=> Inositol 1-phosphate + 1,2-Diacyl-sn-glycerol (R03332, EC 3.1.4.11). Catalysed by phosphatidylinositol phospholipase C, delta: LY89DRAFT_600161, LY89DRAFT_698179.
* Inositol 1-phosphate => myo-Inositol. Inositol 1-phosphate + H2O <=> myo-Inositol + Orthophosphate (R01185, EC 3.1.3.25). Catalysed by myo-inositol-1(or 4)-monophosphatase: LY89DRAFT_589705, LY89DRAFT_649839.
* Phosphatidate => CDP-diacylglycerol. CTP + Phosphatidate <=> Diphosphate + CDP-diacylglycerol (R01799, EC 2.7.7.41). Catalysed by phosphatidate cytidylyltransferase: LY89DRAFT_707630.
* 1-Phosphatidyl-D-myo-inositol => 1-Phosphatidyl-1D-myo-inositol 4-phosphate. ATP + 1-Phosphatidyl-D-myo-inositol <=> ADP + 1-Phosphatidyl-1D-myo-inositol 4-phosphate (R03361, EC 2.7.1.67). Catalysed by phosphatidylinositol 4-kinase A: LY89DRAFT_777530; phosphatidylinositol 4-kinase type 2: LY89DRAFT_689610; phosphatidylinositol 4-kinase B: LY89DRAFT_581780.
* 1-Phosphatidyl-1D-myo-inositol 4-phosphate => 1-Phosphatidyl-D-myo-inositol 4,5-bisphosphate. ATP + 1-Phosphatidyl-1D-myo-inositol 4-phosphate <=> ADP + 1-Phosphatidyl-D-myo-inositol 4,5-bisphosphate (R03469, EC 2.7.1.68). Catalysed by 1-phosphatidylinositol-4-phosphate 5-kinase: LY89DRAFT_588732.
* 1-Phosphatidyl-D-myo-inositol 4,5-bisphosphate => D-myo-Inositol 1,4,5-trisphosphate + 1,2-Diacyl-sn-glycerol. 1-Phosphatidyl-D-myo-inositol 4,5-bisphosphate + H2O <=> D-myo-Inositol 1,4,5-trisphosphate + 1,2-Diacyl-sn-glycerol (R03435, EC 3.1.4.11). Catalysed by phosphatidylinositol phospholipase C, delta: LY89DRAFT_600161, LY89DRAFT_698179.
* myo-Inositol 4-phosphate => myo-Inositol. myo-Inositol 4-phosphate + H2O <=> myo-Inositol + Orthophosphate (R01186, EC 3.1.3.25). Catalysed by myo-inositol-1(or 4)-monophosphatase: LY89DRAFT_589705, LY89DRAFT_649839.
* 1D-myo-Inositol 1,3,4,6-tetrakisphosphate => 1D-myo-Inositol 1,3,4,5,6-pentakisphosphate. ATP + 1D-myo-Inositol 1,3,4,6-tetrakisphosphate <=> ADP + 1D-myo-Inositol 1,3,4,5,6-pentakisphosphate (R03478, EC 2.7.1.140). Catalysed by inositol-polyphosphate multikinase: LY89DRAFT_76535.
* 1D-myo-Inositol 1,3,4,5,6-pentakisphosphate => Phytic acid. Phytic acid + ADP <=> 1D-myo-Inositol 1,3,4,5,6-pentakisphosphate + ATP (R05202, EC 2.7.1.158). Catalysed by inositol-pentakisphosphate 2-kinase: LY89DRAFT_743147.
* Phytic acid => 1-Diphosinositol pentakisphosphate. ATP + Phytic acid <=> ADP + 1-Diphosinositol pentakisphosphate (R05799, EC 2.7.4.24). Catalysed by inositol-hexakisphosphate/diphosphoinositol-pentakisphosphate 1-kinase: LY89DRAFT_671676.
* 1-Diphosinositol pentakisphosphate => 1D-myo-Inositol 1,5-bis(diphosphate) 2,3,4,6-tetrakisphosphate. ATP + 1-Diphosinositol pentakisphosphate <=> ADP + 1D-myo-Inositol 1,5-bis(diphosphate) 2,3,4,6-tetrakisphosphate (R10548, EC 2.7.4.21). Catalysed by inositol-hexakisphosphate 5-kinase: LY89DRAFT_703664.
* Phytic acid => 5-PP-InsP5. ATP + Phytic acid <=> ADP + 5-PP-InsP5 (R09087, EC 2.7.4.21). Catalysed by inositol-hexakisphosphate 5-kinase: LY89DRAFT_703664.
* 5-PP-InsP5 => 1D-myo-Inositol 1,5-bis(diphosphate) 2,3,4,6-tetrakisphosphate. ATP + 5-PP-InsP5 <=> ADP + 1D-myo-Inositol 1,5-bis(diphosphate) 2,3,4,6-tetrakisphosphate (R08964, EC 2.7.4.24). Catalysed by inositol-hexakisphosphate/diphosphoinositol-pentakisphosphate 1-kinase: LY89DRAFT_671676.
* 1D-myo-Inositol 1,3,4,5-tetrakisphosphate => 1D-myo-Inositol 1,3,4,5,6-pentakisphosphate. ATP + 1D-myo-Inositol 1,3,4,5-tetrakisphosphate <=> ADP + 1D-myo-Inositol 1,3,4,5,6-pentakisphosphate (R10953, EC 2.7.1.151). Catalysed by inositol-polyphosphate multikinase: LY89DRAFT_76535.
* D-myo-Inositol 1,4,5-trisphosphate => 1D-myo-Inositol 1,4,5,6-tetrakisphosphate. ATP + D-myo-Inositol 1,4,5-trisphosphate <=> ADP + 1D-myo-Inositol 1,4,5,6-tetrakisphosphate (R05800, EC 2.7.1.151). Catalysed by inositol-polyphosphate multikinase: LY89DRAFT_76535.
* 1D-myo-Inositol 1,4,5,6-tetrakisphosphate => 1D-myo-Inositol 1,3,4,5,6-pentakisphosphate. ATP + 1D-myo-Inositol 1,4,5,6-tetrakisphosphate <=> ADP + 1D-myo-Inositol 1,3,4,5,6-pentakisphosphate (R05801, EC 2.7.1.151). Catalysed by inositol-polyphosphate multikinase: LY89DRAFT_76535.
* 1-Phosphatidyl-D-myo-inositol 4,5-bisphosphate => 1-Phosphatidyl-1D-myo-inositol 4-phosphate. 1-Phosphatidyl-D-myo-inositol 4,5-bisphosphate + H2O <=> 1-Phosphatidyl-1D-myo-inositol 4-phosphate + Orthophosphate (R04404, EC 3.1.3.36). Catalysed by inositol polyphosphate 5-phosphatase INPP5B/F: LY89DRAFT_198634; synaptojanin: LY89DRAFT_311031.
* 1-Phosphatidyl-D-myo-inositol => 1-Phosphatidyl-1D-myo-inositol 3-phosphate. ATP + 1-Phosphatidyl-D-myo-inositol <=> ADP + 1-Phosphatidyl-1D-myo-inositol 3-phosphate (R03362, EC 2.7.1.137). Catalysed by phosphatidylinositol 3-kinase: LY89DRAFT_662251.
* 1-Phosphatidyl-1D-myo-inositol 3-phosphate => 1-Phosphatidyl-1D-myo-inositol 3,5-bisphosphate. ATP + 1-Phosphatidyl-1D-myo-inositol 3-phosphate <=> ADP + 1-Phosphatidyl-1D-myo-inositol 3,5-bisphosphate (R05802, EC 2.7.1.150). Catalysed by 1-phosphatidylinositol-3-phosphate 5-kinase: LY89DRAFT_613904.
* 1-Phosphatidyl-1D-myo-inositol 3,5-bisphosphate => 1-Phosphatidyl-1D-myo-inositol 5-phosphate. 1-Phosphatidyl-1D-myo-inositol 3,5-bisphosphate + H2O <=> 1-Phosphatidyl-1D-myo-inositol 5-phosphate + Orthophosphate (R10928, EC 3.1.3.95). Catalysed by myotubularin-related protein 6/7/8: LY89DRAFT_622607.
* Phosphatidylinositol-3,4,5-trisphosphate => 1-Phosphatidyl-1D-myo-inositol 3,4-bisphosphate. Phosphatidylinositol-3,4,5-trisphosphate + H2O <=> 1-Phosphatidyl-1D-myo-inositol 3,4-bisphosphate + Orthophosphate (R09827, EC 3.1.3.36). Catalysed by inositol polyphosphate 5-phosphatase INPP5B/F: LY89DRAFT_198634; synaptojanin: LY89DRAFT_311031.
* 1-Phosphatidyl-1D-myo-inositol 4-phosphate => 1,2-Diacyl-sn-glycerol + 1D-myo-Inositol 1,4-bisphosphate. 1-Phosphatidyl-1D-myo-inositol 4-phosphate + H2O <=> 1D-myo-Inositol 1,4-bisphosphate + 1,2-Diacyl-sn-glycerol (R10952, EC 3.1.4.11). Catalysed by phosphatidylinositol phospholipase C, delta: LY89DRAFT_600161, LY89DRAFT_698179.
* 1-Phosphatidyl-1D-myo-inositol 4-phosphate => 1-Phosphatidyl-D-myo-inositol. 1-Phosphatidyl-1D-myo-inositol 4-phosphate + H2O <=> 1-Phosphatidyl-D-myo-inositol + Orthophosphate (R11680, EC 3.1.3.-). Catalysed by phosphatidylinositol 4-phosphatase: LY89DRAFT_614211.
* 1-Phosphatidyl-D-myo-inositol => 1-Phosphatidyl-1D-myo-inositol 5-phosphate. ATP + 1-Phosphatidyl-D-myo-inositol <=> ADP + 1-Phosphatidyl-1D-myo-inositol 5-phosphate (R10951, EC 2.7.1.150). Catalysed by 1-phosphatidylinositol-3-phosphate 5-kinase: LY89DRAFT_613904.

[Other genes on the map]
* LY89DRAFT_75381: uncharacterized protein [K02677; EC 2.7.11.13]
* LY89DRAFT_636018: CaM, calmodulin [K02183]
* LY89DRAFT_691925: calmodulin [K02183]
* LY89DRAFT_773003: calmodulin-like protein [K02183]

Name of this pathway: Phosphatidylinositol signaling system - Mollisia scopiformis
KEGG pathway psco04070
Class: Environmental Information Processing > Signal transduction
